Organism: Capsicum annuum
Source: MapMan bin assignment (PLAZA 5.0)

Genes assigned to this bin (2):
- CAN.G1472.4
- CAN.G248.4

MapMan bin: Solute transport > channels > VIC superfamily > voltage-gated calcium cation channel (TPC)
Identifier: 24.3.2.1
Parent bin: Solute transport > channels > VIC superfamily
